MapMan bin: Chromatin organisation > histone chaperone activities > CAF1 histone chaperone complex > component CAF1a/FAS1
Species: Asparagus officinalis
Database: MapMan bin assignment (PLAZA 5.0)
Identifier: 12.2.1.1
Parent bin: Chromatin organisation > histone chaperone activities > CAF1 histone chaperone complex

Genes assigned to this bin (1):
- evm.TU.AsparagusV1_04.1903.V1.1
